Cellular respiration > pyruvate oxidation > mitochondrial pyruvate dehydrogenase complex > component E1 heterodimer > subunit beta
Arabidopsis thaliana, MapMan bin assignment (PLAZA 5.0)

Identifier: 2.2.1.1.2
Parent bin: Cellular respiration > pyruvate oxidation > mitochondrial pyruvate dehydrogenase complex > component E1 heterodimer

Genes assigned to this bin (1):
- MAB1 (Transketolase family protein)
